Propanoate metabolism - Formosa sediminum
KEGG pathway fop00640
Organism: Formosa sediminum (Prokaryotes > Bacteria > Bacteroidota > Formosa)
Genes are placed on KEGG's reference pathway by orthology. The organism may not use every step.
Class: Metabolism > Carbohydrate metabolism

## Propanoyl-CoA metabolism, propanoyl-CoA => succinyl-CoA (module M00741, partly present)
1) Propanoyl-CoA => (S)-Methylmalonyl-CoA. ATP + Propanoyl-CoA + HCO3- <=> ADP + Orthophosphate + (S)-Methylmalonyl-CoA (R01859, EC 6.4.1.3). Catalysed by propionyl-CoA carboxylase beta subunit: FNB79_12565.
2) (S)-Methylmalonyl-CoA <=> (R)-Methylmalonyl-CoA. (R)-Methylmalonyl-CoA <=> (S)-Methylmalonyl-CoA (R02765, EC 5.1.99.1). Catalysed by methylmalonyl-CoA/ethylmalonyl-CoA epimerase: mce (FNB79_06165).
3) (R)-Methylmalonyl-CoA <=> Succinyl-CoA (R00833, EC 5.4.99.2). Catalysed by methylmalonyl-CoA mutase: FNB79_06195, scpA (FNB79_06200), FNB79_16695, FNB79_16700.

## Further reactions
(Z)-But-2-ene-1,2,3-tricarboxylate <=> (2S,3R)-3-Hydroxybutane-1,2,3-tricarboxylate. (2S,3R)-3-Hydroxybutane-1,2,3-tricarboxylate <=> (Z)-But-2-ene-1,2,3-tricarboxylate + H2O (R04425, EC 4.2.1.99). Catalysed by aconitate hydratase 2 / 2-methylisocitrate dehydratase: FNB79_09225; aconitate hydratase A / 2-methylisocitrate dehydratase: FNB79_09230.
Propanoyl-CoA <=> Propionyladenylate. Propionyladenylate + CoA <=> AMP + Propanoyl-CoA (R00926, EC 6.2.1.1). Catalysed by acetyl-CoA synthetase: acs (FNB79_16065).
Propionyladenylate <=> Propanoate. ATP + Propanoate <=> Diphosphate + Propionyladenylate (R01354, EC 6.2.1.1). Catalysed by acetyl-CoA synthetase: acs.
Propanoyl phosphate <=> Propanoyl-CoA. Propanoyl-CoA + Orthophosphate <=> Propanoyl phosphate + CoA (R00921, EC 2.3.1.8). Catalysed by phosphate acetyltransferase: FNB79_15840.
2-Oxobutanoate <=> Propanoyl-CoA. 2-Oxobutanoate + CoA <=> Propanoyl-CoA + Formate (R06987, EC 2.3.1.54). Catalysed by formate C-acetyltransferase: pflB (FNB79_12295).
Enzyme N6-(dihydrolipoyl)lysine => Enzyme N6-(lipoyl)lysine. Enzyme N6-(dihydrolipoyl)lysine + NAD+ <=> Enzyme N6-(lipoyl)lysine + NADH + H+ (R07618, EC 1.8.1.4). Catalysed by dihydrolipoyl dehydrogenase: lpdA (FNB79_08380), lpdA (FNB79_12750).
Propanoate <=> Propanoyl phosphate. ATP + Propanoate <=> ADP + Propanoyl phosphate (R01353, EC 2.7.2.1). Catalysed by acetate kinase: FNB79_15845.
Propenoyl-CoA => Propanoyl-CoA. Propanoyl-CoA + NADP+ <=> Propenoyl-CoA + NADPH + H+ (R00919, EC 1.3.1.-). Catalysed by acrylyl-CoA reductase (NADPH): FNB79_08695.
Acetyl-CoA => Malonyl-CoA. ATP + Acetyl-CoA + HCO3- <=> ADP + Orthophosphate + Malonyl-CoA (R00742, EC 6.4.1.2). Catalysed by acetyl-CoA carboxylase, biotin carboxylase subunit: accC (FNB79_04385); acetyl-CoA carboxylase carboxyl transferase subunit alpha: FNB79_09305; acetyl-CoA carboxylase carboxyl transferase subunit beta: FNB79_06895; acetyl-CoA carboxylase biotin carboxyl carrier protein: accB (FNB79_04380).
Succinate <=> Succinyl-CoA. ATP + Succinate + CoA <=> ADP + Orthophosphate + Succinyl-CoA (R00405, EC 6.2.1.5). Catalysed by succinyl-CoA synthetase alpha subunit: sucD (FNB79_13840); succinyl-CoA synthetase beta subunit: sucC (FNB79_08075).
Glycerone phosphate => Methylglyoxal. Glycerone phosphate <=> Methylglyoxal + Orthophosphate (R01016, EC 4.2.3.3). Catalysed by methylglyoxal synthase: FNB79_14320.
Methylglyoxal => Hydroxyacetone. Methylglyoxal + NADPH + H+ <=> Hydroxyacetone + NADP+ (R02528, EC 1.1.1.-). Catalysed by NADP-dependent alcohol dehydrogenase: FNB79_13120.
